One subsystem of EMBL GEMs Halomonas subglaciescola ACAM 12, a genome-scale metabolic model of Halomonas subglaciescola ACAM 12: 54 reactions and 24 genes.
The model file names no subsystems; reactions are grouped by the subsystem or pathway that their identifiers have in BiGG, VMH, KEGG or MetaCyc, so a group may be only a fragment of its pathway.

- Butanoyl-CoA + FAD ⇌ Crotonoyl-CoA + FADH2 in the cytosol. Acyl-CoA dehydrogenase (butanoyl-CoA) (EC 1.3.99.3), encoded by WP_079550414.1 or WP_079554336.1.
- (S)-3-Hydroxybutanoyl-CoA ⇌ Crotonoyl-CoA + H2O in the cytosol. 3-hydroxyacyl-CoA dehydratase (3-hydroxybutanoyl-CoA) (EC 4.2.1.55), encoded by WP_079551028.1 or WP_079554338.1 or WP_079554785.1 or WP_079554863.1.
- FAD + Hexanoyl-CoA (n-C6:0CoA) ⇌ FADH2 + Trans-Hex-2-enoyl-CoA in the cytosol. Acyl-CoA dehydrogenase (hexanoyl-CoA) (EC 1.3.99.3), encoded by WP_079550414.1 or WP_079554336.1.
- (S)-3-Hydroxyhexanoyl-CoA ⇌ H2O + Trans-Hex-2-enoyl-CoA in the cytosol. 3-hydroxyacyl-CoA dehydratase (3-hydroxyhexanoyl-CoA) (EC 4.2.1.74), encoded by WP_079551028.1 or WP_079554338.1 or WP_079554785.1 or WP_079554863.1.
- FAD + Octanoyl-CoA (n-C8:0CoA) ⇌ FADH2 + Trans-Oct-2-enoyl-CoA in the cytosol. Acyl-CoA dehydrogenase (octanoyl-CoA) (EC 1.3.99.3), encoded by WP_079550414.1 or WP_079554336.1.
- (S)-3-Hydroxyoctanoyl-CoA ⇌ H2O + Trans-Oct-2-enoyl-CoA in the cytosol. 3-hydroxyacyl-CoA dehydratase (3-hydroxyoctanoyl-CoA) (EC 4.2.1.74), encoded by WP_079551028.1 or WP_079554338.1 or WP_079554785.1 or WP_079554863.1.
- Dodecanoyl-CoA (n-C12:0CoA) + FAD → Trans-Dodec-2-enoyl-CoA + FADH2 in the cytosol. Acyl-CoA dehydrogenase (dodecanoyl-CoA) (EC 1.3.99.3), encoded by WP_079550414.1 or WP_079554336.1.
- (S)-3-Hydroxydodecanoyl-CoA ⇌ Trans-Dodec-2-enoyl-CoA + H2O in the cytosol. 3-hydroxyacyl-CoA dehydratase (3-hydroxydodecanoyl-CoA) (EC 4.2.1.74), encoded by WP_079551028.1 or WP_079554338.1 or WP_079554785.1 or WP_079554863.1.
- FAD + Tetradecanoyl-CoA (n-C14:0CoA) ⇌ FADH2 + Trans-Tetradec-2-enoyl-CoA in the cytosol. Acyl-CoA dehydrogenase (tetradecanoyl-CoA) (EC 1.3.99.3), encoded by WP_079550414.1 or WP_079554336.1.
- Tetradecenoyl-CoA (n-C14:1CoA) ⇌ Trans-Tetradec-2-enoyl-CoA in the cytosol. 3-cis-2-trans-enoyl-CoA isomerase (EC 5.3.3.8), encoded by WP_079551028.1 or WP_079553493.1 or WP_079554338.1 or WP_079554863.1.
- (S)-3-Hydroxytetradecanoyl-CoA ⇌ H2O + Trans-Tetradec-2-enoyl-CoA in the cytosol. 3-hydroxyacyl-CoA dehydratase (3-hydroxytetradecanoyl-CoA) (EC 4.2.1.74), encoded by WP_079551028.1 or WP_079554338.1 or WP_079554785.1 or WP_079554863.1.
- FAD + Stearoyl-CoA (n-C18:0CoA) ⇌ FADH2 + Trans-Octadec-2-enoyl-CoA in the cytosol. Acyl-CoA dehydrogenase (octadecanoyl-CoA), encoded by WP_079550414.1 or WP_079554336.1.
- Octadecenoyl-CoA (n-C18:1CoA) ⇌ Trans-Octadec-2-enoyl-CoA in the cytosol. 3-cis-2-trans-enoyl-CoA isomerase (EC 5.3.3.8), encoded by WP_079551028.1 or WP_079553493.1 or WP_079554338.1 or WP_079554863.1.
- (S)-3-Hydroxyoctadecanoyl-CoA ⇌ H2O + Trans-Octadec-2-enoyl-CoA in the cytosol. 3-hydroxyacyl-CoA dehydratase (3-hydroxyoctadecanoyl-CoA) (EC 4.2.1.134), encoded by WP_079551028.1 or WP_079554338.1 or WP_079554863.1.
- Hexadecenoyl-CoA (n-C16:1CoA) ⇌ Trans-Hexadec-2-enoyl-CoA in the cytosol. 3-cis-2-trans-enoyl-CoA isomerase (EC 5.3.3.8), encoded by WP_079551028.1 or WP_079553493.1 or WP_079554338.1 or WP_079554863.1.
- FAD + Palmitoyl-CoA (n-C16:0CoA) ⇌ FADH2 + Trans-Hexadec-2-enoyl-CoA in the cytosol. Acyl-CoA dehydrogenase (hexadecanoyl-CoA) (EC 1.3.99.3), encoded by WP_079550414.1 or WP_079554336.1.
- (S)-3-Hydroxyhexadecanoyl-CoA ⇌ H2O + Trans-Hexadec-2-enoyl-CoA in the cytosol. 3-hydroxyacyl-CoA dehydratase (3-hydroxyhexadecanoyl-CoA) (EC 4.2.1.74), encoded by WP_079551028.1 or WP_079554338.1 or WP_079554785.1 or WP_079554863.1.
- Glycerol 3-phosphate + 0.14 Cis-hexadec-9-enoyl-[acyl-carrier protein] (n-C16:1) + 0.04 Myristoyl-ACP (n-C14:0ACP) + Cis-octadec-11-enoyl-[acyl-carrier protein] (n-C18:1) + 0.72 Palmitoyl-ACP (n-C16:0ACP) + 0.1 Cis-tetradec-7-enoyl-[acyl-carrier protein] (n-C14:1) → 2 Acyl carrier protein + 0.02 Phosphatidate (E.coli) in the cytosol. Phosphatidic acid synthase (Ecoli), no gene assigned.
- Acyl carrier protein + Acetyl-CoA ⇌ Acetyl-ACP + CoA in the cytosol. Acetyl-CoA ACP transacylase (EC 2.3.1.86), encoded by WP_079552817.1 or WP_079554243.1 or WP_079554744.1 or WP_079555054.1 or (WP_079551125.1 and WP_079554744.1).
- Acetyl-ACP + H+ + Malonyl-[acyl-carrier protein] → Acyl carrier protein + Acetoacetyl-ACP + CO2 in the cytosol. Beta-ketoacyl-ACP synthase (EC 2.3.1.86), encoded by WP_079551124.1 or WP_079552817.1 or WP_079554243.1 or WP_079555054.1.
- Acyl carrier protein + Malonyl-CoA ⇌ CoA + Malonyl-[acyl-carrier protein] in the cytosol. Malonyl-CoA-ACP transacylase (EC 2.3.1.86), encoded by WP_079551129.1 or (WP_079551125.1 and WP_079551129.1).
- Acetyl-CoA + H+ + Malonyl-[acyl-carrier protein] → Acetoacetyl-ACP + CO2 + CoA in the cytosol. Beta-ketoacyl-ACP synthase (2) (EC 2.3.1.180), encoded by WP_079554243.1 or WP_079554744.1.
- H+ + Malonyl-[acyl-carrier protein] → Acetyl-ACP + CO2 in the cytosol. Malonyl-ACP decarboxylase (EC 4.1.1.87), encoded by WP_079552817.1 or WP_079554243.1.
- CTP + H+ + 0.02 Phosphatidate (E.coli) ⇌ Diphosphate + 0.02 CDPdiacylglycerol (E coli) in the cytosol. CDP-Diacylglycerol synthetase (Ecoli), no gene assigned.
- Glycerol 3-phosphate + 0.02 CDPdiacylglycerol (E coli) ⇌ CMP + H+ + 0.02 Phosphatidylglycerophosphate (Ecoli) in the cytosol. Phosphatidylglycerol synthase (Ecoli), encoded by WP_079554710.1.
- H2O + 0.02 Phosphatidylglycerophosphate (Ecoli) → Phosphate + 0.02 Phosphatidylglycerol (Ecoli) in the cytosol. Phosphatidylglycerol phosphate phosphatase (Ecoli) (EC 3.1.3.27), encoded by WP_079551587.1.
- 2 Acetyl-CoA ⇌ Acetoacetyl-CoA + CoA in the cytosol. Acetyl-CoA C-acetyltransferase (EC 2.3.1.9), encoded by WP_079552533.1 or WP_079554787.1.
- Acetoacetyl-CoA + H+ + NADH ⇌ (S)-3-Hydroxybutanoyl-CoA + NAD+ in the cytosol. 3-hydroxyacyl-CoA dehydrogenase (acetoacetyl-CoA) (EC 1.1.1.35), encoded by WP_079551891.1.
- (S)-3-Hydroxybutanoyl-CoA + NAD+ → Acetoacetyl-CoA + H+ + NADH in the cytosol. 3-hydroxyacyl-CoA dehydrogenase (acetoacetyl-CoA) (EC 1.1.1.35), encoded by WP_079553493.1 or WP_079554785.1.
- Acetoacetyl-CoA + CoA → 2 Acetyl-CoA in the cytosol. 3-ketoacyl-CoA thiolase (EC 2.3.1.9), encoded by WP_079551873.1 or WP_079554787.1.
- Acetyl-CoA + Butanoyl-CoA ⇌ 3-Oxohexanoyl-CoA + CoA in the cytosol. Acetyl-CoA C-acyltransferase (butanoyl-CoA) (r) (EC 2.3.1.9), encoded by WP_079554787.1.
- 3-Oxohexanoyl-CoA + H+ + NADH ⇌ (S)-3-Hydroxyhexanoyl-CoA + NAD+ in the cytosol. 3-hydroxyacyl-CoA dehydrogenase (3-oxohexanoyl-CoA) (EC 1.1.1.35), encoded by WP_079551891.1.
- (S)-3-Hydroxyhexanoyl-CoA + NAD+ → 3-Oxohexanoyl-CoA + H+ + NADH in the cytosol. 3-hydroxyacyl-CoA dehydrogenase (3-oxohexanoyl-CoA) (EC 1.1.1.35), encoded by WP_079553493.1 or WP_079554785.1.
- Acetyl-CoA + Hexanoyl-CoA (n-C6:0CoA) ⇌ 3-Oxooctanoyl-CoA + CoA in the cytosol. Acetyl-CoA C-acyltransferase (hexanoyl-CoA) (r) (EC 2.3.1.9), encoded by WP_079554787.1.
- 3-Oxooctanoyl-CoA + H+ + NADH ⇌ (S)-3-Hydroxyoctanoyl-CoA + NAD+ in the cytosol. 3-hydroxyacyl-CoA dehydrogenase (3-oxooctanoyl-CoA) (EC 1.1.1.35), encoded by WP_079551891.1.
- (S)-3-Hydroxyoctanoyl-CoA + NAD+ → 3-Oxooctanoyl-CoA + H+ + NADH in the cytosol. 3-hydroxyacyl-CoA dehydrogenase (3-oxooctanoyl-CoA) (EC 1.1.1.35), encoded by WP_079553493.1 or WP_079554785.1.
- Acetyl-CoA + Octanoyl-CoA (n-C8:0CoA) ⇌ 3-Oxodecanoyl-CoA + CoA in the cytosol. Acetyl-CoA C-acyltransferase (octanoyl-CoA) (r) (EC 2.3.1.9), encoded by WP_079554787.1.
- 3-Oxodecanoyl-CoA + H+ + NADH ⇌ (S)-3-Hydroxydecanoyl-CoA + NAD+ in the cytosol. 3-hydroxyacyl-CoA dehydrogenase (3-oxodecanoyl-CoA) (EC 1.1.1.35), encoded by WP_079551891.1.
- (S)-3-Hydroxydecanoyl-CoA ⇌ Trans-Dec-2-enoyl-CoA + H2O in the cytosol. 3-hydroxyacyl-CoA dehydratase (3-hydroxydecanoyl-CoA) (EC 4.2.1.74), encoded by WP_079551028.1 or WP_079554338.1 or WP_079554785.1 or WP_079554863.1.
- Decanoyl-CoA (n-C10:0CoA) + FAD ⇌ Trans-Dec-2-enoyl-CoA + FADH2 in the cytosol. Acyl-CoA dehydrogenase (decanoyl-CoA) (EC 1.3.99.3), encoded by WP_079550414.1 or WP_079554336.1.
- (S)-3-Hydroxydecanoyl-CoA + NAD+ → 3-Oxodecanoyl-CoA + H+ + NADH in the cytosol. 3-hydroxyacyl-CoA dehydrogenase (3-oxodecanoyl-CoA) (EC 1.1.1.35), encoded by WP_079553493.1 or WP_079554785.1.
- Acetyl-CoA + Dodecanoyl-CoA (n-C12:0CoA) ⇌ 3-Oxotetradecanoyl-CoA + CoA in the cytosol. Acetyl-CoA C-acyltransferase (dodecanoyl-CoA) (r) (EC 2.3.1.9), encoded by WP_079554787.1.
- 3-Oxotetradecanoyl-CoA + H+ + NADH ⇌ (S)-3-Hydroxytetradecanoyl-CoA + NAD+ in the cytosol. 3-hydroxyacyl-CoA dehydrogenase (3-oxotetradecanoyl-CoA) (EC 1.1.1.35), encoded by WP_079551891.1.
- (S)-3-Hydroxytetradecanoyl-CoA + NAD+ → 3-Oxotetradecanoyl-CoA + H+ + NADH in the cytosol. 3-hydroxyacyl-CoA dehydrogenase (3-oxotetradecanoyl-CoA) (EC 1.1.1.35), encoded by WP_079553493.1 or WP_079554785.1.
- Acetyl-CoA + Tetradecanoyl-CoA (n-C14:0CoA) ⇌ 3-Oxohexadecanoyl-CoA + CoA in the cytosol. Acetyl-CoA C-acyltransferase (tetradecanoyl-CoA) (r) (EC 2.3.1.9), encoded by WP_079554787.1.
- 3-Oxohexadecanoyl-CoA + H+ + NADH ⇌ (S)-3-Hydroxyhexadecanoyl-CoA + NAD+ in the cytosol. 3-hydroxyacyl-CoA dehydrogenase (3-oxohexadecanoyl-CoA) (EC 1.1.1.35), encoded by WP_079551891.1.
- (S)-3-Hydroxyhexadecanoyl-CoA + NAD+ → 3-Oxohexadecanoyl-CoA + H+ + NADH in the cytosol. 3-hydroxyacyl-CoA dehydrogenase (3-oxohexadecanoyl-CoA) (EC 1.1.1.35), encoded by WP_079553493.1 or WP_079554785.1.
- 3-Oxooctadecanoyl-CoA + CoA ⇌ Acetyl-CoA + Palmitoyl-CoA (n-C16:0CoA) in the cytosol. Acetyl-CoA acyltransferase (hexadecanoyl-CoA), (r), encoded by WP_079554787.1.
- Acetyl-CoA + ATP + Bicarbonate → ADP + H+ + Malonyl-CoA + Phosphate in the cytosol. Acetyl-CoA carboxylase (EC 6.4.1.2), encoded by WP_079550388.1 and WP_079550511.1 and WP_079550513.1 and WP_079552248.1.
- 3-Oxododecanoyl-CoA + CoA → Acetyl-CoA + Decanoyl-CoA (n-C10:0CoA) in the cytosol. Acetyl-CoA C-acyltransferase (decanoyl-CoA) (r) (EC 2.3.1.9), encoded by WP_079554787.1.
- 3-Oxododecanoyl-CoA + H+ + NADH ⇌ (S)-3-Hydroxydodecanoyl-CoA + NAD+ in the cytosol. 3-hydroxyacyl-CoA dehydrogenase (3-oxododecanoyl-CoA) (EC 1.1.1.35), encoded by WP_079551891.1.
- (S)-3-Hydroxydodecanoyl-CoA + NAD+ → 3-Oxododecanoyl-CoA + H+ + NADH in the cytosol. 3-hydroxyacyl-CoA dehydrogenase (3-oxododecanoyl-CoA) (EC 1.1.1.35), encoded by WP_079553493.1 or WP_079554785.1.
- 3-Oxooctadecanoyl-CoA + H+ + NADH ⇌ (S)-3-Hydroxyoctadecanoyl-CoA + NAD+ in the cytosol. 3-hydroxyacyl-CoA dehydrogenase (3-oxooctadecanoyl-CoA), peroxisomal (EC 1.1.1.35), encoded by WP_079551891.1.
- (S)-3-Hydroxyoctadecanoyl-CoA + NAD+ → 3-Oxooctadecanoyl-CoA + H+ + NADH in the cytosol. 3-hydroxyacyl-CoA dehydrogenase (3-oxooctadecanoyl-CoA) (EC 1.1.1.35), encoded by WP_079553493.1.

Subsystem: Membrane Lipid Metabolism